Receptor: CLEC2A
Organism: Callithrix jacchus

Ligands in cell-cell communication lists:
- KLRF2: listed by ConnectomeDB2025; inferred from the human pair; PMID 20194751